# Protein biosynthesis > organelle machinery > mitochondrial ribosome > large ribosomal subunit proteome > component mtRPL3

Organism: Citrus clementina
Source: MapMan bin assignment (PLAZA 5.0)

Genes assigned to this bin (1):
- LOC18031281 (50S ribosomal protein L3-2, chloroplastic)

Identifier: 17.7.1.1.4
Parent bin: Protein biosynthesis > organelle machinery > mitochondrial ribosome > large ribosomal subunit proteome
